Organism: Candidatus Thiodictyon syntrophicum. Proteins placed by automatic annotation (unreviewed entries).

Sub-pathway: 5-phospho-alpha-D-ribose 1-diphosphate from D-ribose 5-phosphate (route I)
Step 1 of 1: ribose-phosphate diphosphokinase (EC 2.7.6.1). Genes: prs (THSYN_27445, A0A2K8UGQ2)
  D-ribose 5-phosphate + ATP = 5-phospho-alpha-D-ribose 1-diphosphate + AMP + H(+) [RHEA:15609]

Pathway: 5-phospho-alpha-D-ribose 1-diphosphate biosynthesis (metabolic intermediate biosynthesis) in Candidatus Thiodictyon syntrophicum.
